Organism: Nocardioides glacieisoli. Proteins placed by automatic annotation (unreviewed entries).

Sub-pathway: 1,4-dihydroxy-2-naphthoate from chorismate
Step 2 of 7: 2-succinyl-5-enolpyruvyl-6-hydroxy-3-cyclohexene-1-carboxylic-acid synthase (EC 2.2.1.9). Genes: menD (EUA06_13215, A0A4Q2RPC9)
  isochorismate + 2-oxoglutarate + H(+) = 5-enolpyruvoyl-6-hydroxy-2-succinyl-cyclohex-3-ene-1-carboxylate + CO2 [RHEA:25593]
Step 4 of 7: o-succinylbenzoate synthase (EC 4.2.1.113). Genes: menC (EUA06_13210, A0A4Q2RRD7)
  (1R,6R)-6-hydroxy-2-succinyl-cyclohexa-2,4-diene-1-carboxylate = 2-succinylbenzoate + H2O [RHEA:10196]
Step 6 of 7: 1,4-dihydroxy-2-naphthoyl-CoA synthase (EC 4.1.3.36). Genes: menB (EUA06_16900, A0A4Q2RKB4)
  2-succinylbenzoyl-CoA + H(+) = 1,4-dihydroxy-2-naphthoyl-CoA + H2O [RHEA:26562]

Pathway: 1,4-dihydroxy-2-naphthoate biosynthesis (quinol/quinone metabolism) in Nocardioides glacieisoli.
